Fatty acid oxidation in Clostridium baratii 796 15
Subsystem of AGORA2 Clostridium baratii 796 15, a genome-scale metabolic model of Clostridium baratii 796 15, version 2.01. It holds 8 reactions and 5 genes.

1. acetyl-CoA C-acyltransferase (butanoyl-CoA) (r), EC 2.3.1.16
   Acetyl-CoA + Butanoyl-CoA <-> 3-Oxohexanoyl-CoA + CoA  (cytosol)
   Genes: A1M12_RS03675 or A1M12_RS03675
   MetaNetX MNXR343

2. acetyl-CoA C-acyltransferase (hexanoyl-CoA) (r), EC 2.3.1.16
   Acetyl-CoA + Hexanoyl-CoA (n-C6:0CoA) <-> 3-Oxooctanoyl-CoA + CoA  (cytosol)
   Genes: A1M12_RS03675
   MetaNetX MNXR344

3. acetyl-CoA C-acyltransferase (octanoyl-CoA) (r), EC 2.3.1.16
   Acetyl-CoA + Octanoyl-CoA (n-C8:0CoA) <-> 3-Oxodecanoyl-CoA + CoA  (cytosol)
   Genes: A1M12_RS03675
   MetaNetX MNXR345

4. acetyl-CoA C-acyltransferase (decanoyl-CoA) (r), EC 2.3.1.16
   Acetyl-CoA + Decanoyl-CoA (n-C10:0CoA) <-> 3-Oxododecanoyl-CoA + CoA  (cytosol)
   Genes: A1M12_RS03675
   MetaNetX MNXR346

5. acetyl-CoA C-acyltransferase (dodecanoyl-CoA) (r), EC 2.3.1.16
   Acetyl-CoA + Dodecanoyl-CoA (n-C12:0CoA) <-> 3-Oxotetradecanoyl-CoA + CoA  (cytosol)
   Genes: A1M12_RS03675
   MetaNetX MNXR347

6. acetyl-CoA C-acyltransferase (tetradecanoyl-CoA) (r), EC 2.3.1.16
   Acetyl-CoA + Tetradecanoyl-CoA (n-C14:0CoA) <-> 3-oxopalmitoyl-CoA(4-) + CoA  (cytosol)
   Genes: A1M12_RS03675
   MetaNetX MNXR348

7. Acetyl Coenzyme A Acp Transacylase, EC 2.3.1.38
   acyl carrier protein + Acetyl-CoA <-> Acetyl-ACP + CoA  (cytosol)
   Genes: A1M12_RS07525 and A1M12_RS07550
   MetaNetX MNXR35617

8. Malonyl Coenzyme A-Acp Transacylase, EC 2.3.1.85
   acyl carrier protein + Malonyl-CoA <-> CoA + Malonyl-[acyl-carrier protein]  (cytosol)
   Genes: A1M12_RS07540 or A1M12_RS10100
   MetaNetX MNXR35619

Genes: A1M12_RS03675, A1M12_RS07525, A1M12_RS07550, A1M12_RS07540, A1M12_RS10100